Organism: Homo sapiens
Evidence: text mining, prediction, high-throughput screens or automatic expansion of pathway diagrams; not curated as such by hand

Text-mined or predicted regulation:
Transcription factors without a cited paper, each regulates transcription of [this gene product]: E2F1, E2F2 [RegNetwork, TRED, DoRothEA confidence D]; ETS1 [PAZAR, DoRothEA confidence D]; SP2 [ENCODE-proximal]

Target: PFDN5
Identifier: Q99471
Protein name: Prefoldin subunit 5